Organism: Ananas comosus
Source: MapMan bin assignment (PLAZA 5.0)

Phosphometabolite transporter (7):
Aco009063, Aco021272, Aco021276, Aco023200, LOC109707480, LOC109719093, LOC109720451

Nucleotide sugar transporter (3):
Aco000612 Aco008441 LOC109719105

Nucleotide sugar transporter (3):
Aco017683 LOC109709218 LOC109723991

Phosphometabolite transporter (3):
- Aco025061
- LOC109708117 (UDP-galactose transporter 1-like)
- Aco026532

Nucleotide sugar transporter (8):
- LOC109728450 (uncharacterized membrane protein At1g06890)
- Aco029835
- LOC109713722 (UDP-galactose transporter 2-like)
- Aco011141
- LOC109711494 (UDP-galactose transporter 2-like)
- LOC109711693 (UDP-galactose transporter 2-like)
- LOC109719101 (UDP-galactose transporter 2-like)
- Aco007726

Nucleotide sugar transporter (3):
- Aco000479
- Aco022414
- LOC109721617 (GDP-mannose transporter GONST3)

Nucleotide sugar transporter (4):
LOC109708138, Aco009809, Aco001487, Aco014337

Nucleotide sugar transporter (2):
Aco003469 Aco011411

Nucleotide sugar transporter (2):
LOC109716537, LOC109720304

Nucleotide sugar transporter (2):
LOC109725659 LOC109712258

Nucleotide sugar transporter (1):
LOC109725979

MapMan bin: Solute transport > carrier-mediated transport > DMT superfamily > NST-TPT group
Identifier: 24.2.1.1
Parent bin: Solute transport > carrier-mediated transport > DMT superfamily
Child terms with annotated genes: Solute transport > carrier-mediated transport > DMT superfamily > NST-TPT group > phosphometabolite transporter (TPT/PPT/GPT/XPT) (7); Solute transport > carrier-mediated transport > DMT superfamily > NST-TPT group > nucleotide sugar transporter (UAfT) (3); Solute transport > carrier-mediated transport > DMT superfamily > NST-TPT group > nucleotide sugar transporter (UUAT) (3); Solute transport > carrier-mediated transport > DMT superfamily > NST-TPT group > phosphometabolite transporter (KVAG) (3); Solute transport > carrier-mediated transport > DMT superfamily > NST-TPT group > nucleotide sugar transporter (URGT/UXT) (8); Solute transport > carrier-mediated transport > DMT superfamily > NST-TPT group > nucleotide sugar transporter (GONST1/2/3/4) (3); Solute transport > carrier-mediated transport > DMT superfamily > NST-TPT group > nucleotide sugar transporter (UTR1/5) (4); Solute transport > carrier-mediated transport > DMT superfamily > NST-TPT group > nucleotide sugar transporter (UTR6) (2); Solute transport > carrier-mediated transport > DMT superfamily > NST-TPT group > nucleotide sugar transporter (CSTLP) (2); Solute transport > carrier-mediated transport > DMT superfamily > NST-TPT group > nucleotide sugar transporter (UTR7) (2); Solute transport > carrier-mediated transport > DMT superfamily > NST-TPT group > nucleotide sugar transporter (ROCK) (1)
